Chlorophyll degradation in Handroanthus impetiginosus

Class: Porphyrin-containing compound metabolism. Proteins placed by automatic annotation (unreviewed entries).

Member: chlorophyllase (EC 3.1.1.14). Genes: CDL12_29467 (A0A2G9FYC8), CDL12_09551 (A0A2G9HJS1)
  a chlorophyll + H2O = a chlorophyllide + phytol + H(+) [RHEA:19605]
Other members. Genes: CDL12_27646 (A0A2G9G3G8), CDL12_16425 (A0A2G9H0C2), CDL12_16426 (A0A2G9H0C3), CDL12_16428 (A0A2G9H126)
